Translation factors in Tellurirhabdus rosea U15T

Genome GCF_026278345.1 (Bacteroidota); 12 of 21 orthologous groups present.

- SUI1, Translation initiation factor 1 (eIF-1/SUI1) (COG0023): ORG26_RS18840 (WP_266364524.1, 111 aa)
- TufA, Translation elongation factor EF-Tu, a GTPase (COG0050): ORG26_RS12750 (WP_266362298.1, 395 aa)
- Pth, Peptidyl-tRNA hydrolase (COG0193; EC 3.1.1.29): ORG26_RS16595 (WP_266363712.1, 186 aa)
- PrfA, Protein chain release factor RF1 (COG0216): ORG26_RS13025 (WP_266362393.1, 357 aa)
- Efp, Translation elongation factor P (EF-P)/translation initiation factor 5A (eIF-5A) (COG0231): ORG26_RS12520 (WP_266362218.1, 187 aa)
- Tsf, Translation elongation factor EF-Ts (COG0264): ORG26_RS13690 (WP_266362655.1, 278 aa)
- InfC, Translation initiation factor IF-3 (COG0290): ORG26_RS00145 (WP_266366203.1, 186 aa)
- InfA, Translation initiation factor IF-1 (COG0361): ORG26_RS12955 (WP_266362367.1, 72 aa)
- FusA, Translation elongation factor EF-G, a GTPase (COG0480): ORG26_RS12835 (WP_266362330.1, 701 aa)
- InfB, Translation initiation factor IF-2, a GTPase (COG0532): ORG26_RS07985 (WP_266368280.1, 1153 aa)
- PrfB, Protein chain release factor PrfB (COG1186): ORG26_RS11590 (WP_266369269.1, 358 aa), ORG26_RS17065 (WP_266363881.1, 133 aa)
- PrfC, Peptide chain release factor RF-3 (COG4108): ORG26_RS05280 (WP_266367484.1, 531 aa)
Not found in this genome: SUI2 (COG1093), GCD2 (COG1184), eRF1 (COG1503), GCD7 (COG1601), TIF6 (COG1976), EFB1 (COG2092), SelB (COG3276), TEF1 (COG5256), GCD11 (COG5257)
